One subsystem of EMBL GEMs Thioalkalivibrio denitrificans ALJD, a genome-scale metabolic model of Thioalkalivibrio denitrificans ALJD: 35 reactions and 21 genes.
The model file names no subsystems; reactions are grouped by the subsystem or pathway that their identifiers have in BiGG, VMH, KEGG or MetaCyc, so a group may be only a fragment of its pathway.

reaction | equation | compartment | EC | gene rule | PMID
3-deoxy -D-manno-octulosonic -acid 8-phosphate synthase | D-Arabinose 5-phosphate + H2O + Phosphoenolpyruvate => 3-Deoxy-D-manno-octulosonate 8-phosphate + Phosphate | cytosol | 2.5.1.55 | WP_077277851.1 | -
3-deoxy-manno-octulosonate-8-phosphatase | H2O + 3-Deoxy-D-manno-octulosonate 8-phosphate => 3-Deoxy-D-manno-2-octulosonate + Phosphate | cytosol | 3.1.3.45 | WP_077277615.1 | -
3-deoxy-manno-octulosonate cytidylyltransferase | CTP + 3-Deoxy-D-manno-2-octulosonate => CMP-3-deoxy-D-manno-octulosonate + Diphosphate | cytosol | 2.7.7.38 | WP_077278726.1 | -
3-deoxy-D-manno-octulosonic acid transferase | CMP-3-deoxy-D-manno-octulosonate + 2,3,2'3'-Tetrakis(beta-hydroxymyristoyl)-D-glucosaminyl-1,6-beta-D-glucosamine 1,4'-bisphosphate => CMP + H+ + KDO-lipid IV(A) | cytosol | 2.4.99.12 | WP_077279270.1 | -
3-deoxy-D-manno-octulosonic acid transferase | CMP-3-deoxy-D-manno-octulosonate + KDO-lipid IV(A) => CMP + H+ + KDO(2)-lipid IV(A) | cytosol | 2.4.99.13 | WP_077279270.1 | -
Endotoxin Synthesis (lauroyl transferase) | Dodecanoyl-ACP (n-C12:0ACP) + KDO(2)-lipid IV(A) => Acyl carrier protein + KDO(2)-lipid IV(A) with laurate | cytosol | 2.3.1.241 | WP_077279566.1 | -
UDP-N-acetylglucosamine acyltransferase | (R)-3-Hydroxytetradecanoyl-[acyl-carrier protein] + UDP-N-acetyl-D-glucosamine <=> Acyl carrier protein + UDP-3-O-(3-hydroxytetradecanoyl)-N-acetylglucosamine | cytosol | 2.3.1.129 | WP_077277863.1 or (WP_077277863.1 and WP_077280251.1) | -
UDP-3-O-acetylglucosamine deacetylase | H2O + UDP-3-O-(3-hydroxytetradecanoyl)-N-acetylglucosamine => Acetate + UDP-3-O-(3-hydroxytetradecanoyl)-D-glucosamine | cytosol | 3.5.1.108 | WP_077277972.1 | -
UDP-3-O-(3-hydroxymyristoyl)glucosamine acyltransferase | (R)-3-Hydroxytetradecanoyl-[acyl-carrier protein] + UDP-3-O-(3-hydroxytetradecanoyl)-D-glucosamine => Acyl carrier protein + H+ + UDP-2,3-bis(3-hydroxytetradecanoyl)glucosamine | cytosol | 2.3.1.191 | WP_077277865.1 | -
Lipid A disaccaride synthase | 2,3-Bis(3-hydroxytetradecanoyl)-beta-D-glucosaminyl 1-phosphate + UDP-2,3-bis(3-hydroxytetradecanoyl)glucosamine => H+ + Lipid A Disaccharide + UDP | cytosol | 2.4.1.182 | WP_077277862.1 | -
Tetraacyldisaccharide 4'kinase | ATP + Lipid A Disaccharide => ADP + H+ + 2,3,2'3'-Tetrakis(beta-hydroxymyristoyl)-D-glucosaminyl-1,6-beta-D-glucosamine 1,4'-bisphosphate | cytosol | 2.7.1.130 | WP_077278724.1 | -
UDP-sugar hydrolase | H2O + UDP-2,3-bis(3-hydroxytetradecanoyl)glucosamine => 2 H+ + 2,3-Bis(3-hydroxytetradecanoyl)-beta-D-glucosaminyl 1-phosphate + UMP | cytosol | 3.6.1.54 | WP_077278407.1 | -
Endotoxin Synthesis (myristoyl transferase) | KDO(2)-lipid IV(A) with laurate + Myristoyl-ACP (n-C14:0ACP) => Acyl carrier protein + KDO(2)-lipid (A) | cytosol | 2.3.1.243 | WP_077277328.1 | -
Heptosyltransferase I (LPS core synthesis) | ADP-L-glycero-D-manno-heptose + KDO(2)-lipid (A) => ADP + H+ + Heptosyl-kdo2-lipidA | cytosol | 2.4 | WP_077279570.1 | -
Heptosyltransferase II (LPS core synthesis) | ADP-L-glycero-D-manno-heptose + Heptosyl-kdo2-lipidA => ADP + H+ + Heptosyl-heptosyl-kdo2-lipidA | cytosol | 2 | WP_077279570.1 | -
Glucosyltransferase (LPS core synthesis) (glucosyl-(1->4Hep1)-heptosyl-(1->3)-heptosyl-(1->5)-kdo2-lipidA) | Heptosyl-heptosyl-kdo2-lipidA + UDPglucose => H+ + UDP + Glucosyl-heptosyl-heptosyl-kdo2-lipidA | cytosol | - | - | -
Heptosyltransferase (LPS core synthesis) (heptosyl-(1->3Hep2)-glucosyl-(1->4Hep1)-heptosyl-(1->3)-heptosyl-(1->5)-kdo2-lipidA) | ADP-L-glycero-D-manno-heptose + Glucosyl-heptosyl-heptosyl-kdo2-lipidA => ADP + H+ + Heptosyl-glucosyl-heptosyl-heptosyl-kdo2-lipidA | cytosol | - | - | -
Geobacter metallireucens modelified lipid A transport via ABC system (periplasm) | ATP [cytosol] + H2O [cytosol] + Heptosyl-glucosyl-heptosyl-heptosyl-kdo2-lipidA [cytosol] => ADP [cytosol] + H+ [cytosol] + Phosphate [cytosol] + Heptosyl-glucosyl-heptosyl-heptosyl-kdo2-lipidA [periplasm] | several | - | WP_077279195.1 | -
4-amino-4-deoxy-L-arabinotransferase (LPS lipid A modification, periplasmic face of membrane)) | Undecaprenyl phosphate-4-amino-4-deoxy-L-arabinose + Heptosyl-glucosyl-heptosyl-heptosyl-kdo2-lipidA => Undecaprenyl phosphate + 4-Amino-4-deoxy-L-arabinose modified core oligosaccharide lipid A (G. metallireducens, variant 1) | periplasm | - | WP_077280143.1 | -
G. metallireducens core lipid A transport via ABC system (periplasm to extracellular) | ATP [cytosol] + H2O [cytosol] + 4-Amino-4-deoxy-L-arabinose modified core oligosaccharide lipid A (G. metallireducens, variant 1) [periplasm] => ADP [cytosol] + H+ [cytosol] + Phosphate [cytosol] + 4-Amino-4-deoxy-L-arabinose modified core oligosaccharide lipid A (G. metallireducens, variant 1) [extracellular space] | several | - | - | -
Undecaprenyl phosphate transport (cytoplasm to periplasm) | Undecaprenyl phosphate [periplasm] => Undecaprenyl phosphate [cytosol] | several | - | - | -
Lipid A transport via ABC system (periplasm) | ATP [cytosol] + H2O [cytosol] + KDO(2)-lipid (A) [cytosol] => ADP [cytosol] + H+ [cytosol] + Phosphate [cytosol] + KDO(2)-lipid (A) [periplasm] | several | - | WP_077278771.1 or WP_077279195.1 | -
Lipid A transport via vector (periplasm to extracellular) | KDO(2)-lipid (A) [periplasm] => KDO(2)-lipid (A) [extracellular space] | several | - | - | -
Endotoxin Synthesis (palmitoleoyl ACP) | Cis-hexadec-9-enoyl-[acyl-carrier protein] (n-C16:1) + KDO(2)-lipid IV(A) => Acyl carrier protein + KDO(2)-lipid IV(A) with palmitoleoyl | cytosol | - | WP_077279566.1 | -
Endotoxin Synthesis (myristoyl transferase) | KDO(2)-lipid IV(A) with palmitoleoyl + Myristoyl-ACP (n-C14:0ACP) => Acyl carrier protein + Cold adapted KDO(2)-lipid (A) | cytosol | - | WP_077277328.1 | -
Lipid (cold) A transport via ABC system (periplasm) | ATP [cytosol] + H2O [cytosol] + Cold adapted KDO(2)-lipid (A) [cytosol] => ADP [cytosol] + H+ [cytosol] + Phosphate [cytosol] + Cold adapted KDO(2)-lipid (A) [periplasm] | several | - | WP_077278771.1 | -
Cold lipid A transport via vector (periplasm to extracellular) | Cold adapted KDO(2)-lipid (A) [periplasm] => Cold adapted KDO(2)-lipid (A) [extracellular space] | several | - | - | -
Sedoheptulose 7-phosphate isomerase | Sedoheptulose 7-phosphate => D-Glycero-D-manno-heptose 7-phosphate | cytosol | 5.3.1.28 | WP_077279268.1 | -
D-glycero-D-manno-heptose 7-phosphate kinase | ATP + D-Glycero-D-manno-heptose 7-phosphate => ADP + D-Glycero-D-manno-heptose 1,7-bisphosphate + H+ | cytosol | - | WP_077278358.1 or WP_077279567.1 | -
D-glycero-D-manno-heptose 1,7-bisphosphate phosphatase | D-Glycero-D-manno-heptose 1,7-bisphosphate + H2O => D-Glycero-D-manno-heptose 1-phosphate + Phosphate | cytosol | - | WP_077279269.1 | -
D-glycero-D-manno-hepose 1-phosphate adenyltransferase | ATP + D-Glycero-D-manno-heptose 1-phosphate + H+ => ADP-D-glycero-D-manno-heptose + Diphosphate | cytosol | 2.7.7.70 | WP_077278358.1 or WP_077279567.1 | -
ADP-D-glycero-D-manno-heptose epimerase | ADP-D-glycero-D-manno-heptose => ADP-L-glycero-D-manno-heptose | cytosol | 5.1.3.20 | - | -
UDP-glucuronate C-4'' decarboxylase | Nicotinamide adenine dinucleotide + UDP-D-glucuronate => CO2 + Nicotinamide adenine dinucleotide - reduced + UDP-4-keto-pyranose | cytosol | 1.1.1.305 | - | -
UDP-4''-ketopentose:UDP-4-amino-4-deoxy-L-arabinose aminotransferase | L-Glutamate + UDP-4-keto-pyranose <=> 2-Oxoglutarate + Uridine 5''-diphospho-{beta}-4-deoxy-4-amino-L-arabinose | cytosol | 2.6.1.87 | - | -
Transport (cytoplasm to periplasm) | Undecaprenyl phosphate-4-amino-4-deoxy-L-arabinose [cytosol] => Undecaprenyl phosphate-4-amino-4-deoxy-L-arabinose [periplasm] | several | - | - | -

Genes: WP_077279566.1, WP_077277328.1, WP_077279195.1, WP_077278358.1, WP_077279567.1, WP_077279269.1, WP_077279570.1, WP_077278726.1, WP_077277615.1, WP_077277851.1, WP_077280143.1, WP_077278771.1, WP_077277862.1, WP_077279270.1, WP_077279268.1, WP_077278724.1, WP_077277865.1, WP_077277863.1, WP_077280251.1, WP_077277972.1, WP_077278407.1

Subsystem: Lipopolysaccharide Biosynthesis / Recycling